Organism: Fimbriimonas ginsengisoli Gsoil 348. Proteins placed by automatic annotation (unreviewed entries).

Sub-pathway: (S)-dihydroorotate from bicarbonate
Step 1 of 3: carbamoyl-phosphate synthase (glutamine-hydrolyzing) (EC 6.3.5.5); glutaminase (EC 3.5.1.2). Genes: carA (OP10G_4513, A0A068NWQ9)
  hydrogencarbonate + L-glutamine + 2 ATP + H2O = carbamoyl phosphate + L-glutamate + 2 ADP + phosphate + 2 H(+) [RHEA:18633]
  L-glutamine + H2O = L-glutamate + NH4(+) [RHEA:15889]
Step 1 of 3: carbamoyl-phosphate synthase (glutamine-hydrolyzing) (EC 6.3.5.5); carbamoyl-phosphate synthase (ammonia) (EC 6.3.4.16). Genes: OP10G_4253 (A0A068NW13)
  hydrogencarbonate + L-glutamine + 2 ATP + H2O = carbamoyl phosphate + L-glutamate + 2 ADP + phosphate + 2 H(+) [RHEA:18633]
  hydrogencarbonate + NH4(+) + 2 ATP = carbamoyl phosphate + 2 ADP + phosphate + 2 H(+) [RHEA:18029]
Step 2 of 3: aspartate carbamoyltransferase (EC 2.1.3.2). Genes: pyrB (OP10G_1841, A0A068NUC1)
  carbamoyl phosphate + L-aspartate = N-carbamoyl-L-aspartate + phosphate + H(+) [RHEA:20013]
Step 3 of 3: dihydroorotase (EC 3.5.2.3). Genes: pyrC (OP10G_1844, A0A068NPB3)
  (S)-dihydroorotate + H2O = N-carbamoyl-L-aspartate + H(+) [RHEA:24296]

Sub-pathway: orotate from (S)-dihydroorotate (quinone route)
Step 1 of 1: dihydroorotate dehydrogenase (quinone) (EC 1.3.5.2). Genes: pyrD (OP10G_1850, A0A068NNS7)
  (S)-dihydroorotate + a quinone = orotate + a quinol [RHEA:30187]

Sub-pathway: UMP from orotate
Step 1 of 2: orotate phosphoribosyltransferase (EC 2.4.2.10). Genes: pyrE (OP10G_3942, A0A068NX01)
  orotidine 5'-phosphate + diphosphate = orotate + 5-phospho-alpha-D-ribose 1-diphosphate [RHEA:10380]
Step 2 of 2: orotidine-5'-phosphate decarboxylase (EC 4.1.1.23). Genes: pyrF (OP10G_2967, A0A068NU74)
  orotidine 5'-phosphate + H(+) = UMP + CO2 [RHEA:11596]

Pathway: UMP biosynthesis via de novo pathway (pyrimidine metabolism) in Fimbriimonas ginsengisoli Gsoil 348.
